# Folate biosynthesis - Shewanella yunxiaonensis
KEGG pathway syk00790
Organism: Shewanella yunxiaonensis (Prokaryotes > Bacteria > other Gammaproteobacteria > Shewanella)
Projected from a reference pathway through KEGG orthologs, so not all of it need apply to this organism.
Class: Metabolism > Metabolism of cofactors and vitamins

[Tetrahydrofolate biosynthesis, GTP => THF (module M00126, complete in this genome)]
1. GTP => Formamidopyrimidine nucleoside triphosphate. GTP + H2O <=> Formamidopyrimidine nucleoside triphosphate (R00428, EC 3.5.4.16). Catalysed by GTP cyclohydrolase IA: folE (KDN34_01105).
2. Formamidopyrimidine nucleoside triphosphate => 2,5-Diaminopyrimidine nucleoside triphosphate. Formamidopyrimidine nucleoside triphosphate + H2O <=> 2,5-Diaminopyrimidine nucleoside triphosphate + Formate (R05046, EC 3.5.4.16). Catalysed by GTP cyclohydrolase IA: folE.
3. 2,5-Diaminopyrimidine nucleoside triphosphate <=> 2,5-Diamino-6-(5'-triphosphoryl-3',4'-trihydroxy-2'-oxopentyl)-amino-4-oxopyrimidine (R05048, EC 3.5.4.16). Catalysed by GTP cyclohydrolase IA: folE.
4. 2,5-Diamino-6-(5'-triphosphoryl-3',4'-trihydroxy-2'-oxopentyl)-amino-4-oxopyrimidine => 7,8-Dihydroneopterin 3'-triphosphate. 7,8-Dihydroneopterin 3'-triphosphate + H2O <=> 2,5-Diamino-6-(5'-triphosphoryl-3',4'-trihydroxy-2'-oxopentyl)-amino-4-oxopyrimidine (R04639, EC 3.5.4.16). Catalysed by GTP cyclohydrolase IA: folE.
5. 7,8-Dihydroneopterin 3'-triphosphate => Dihydroneopterin phosphate. Reaction R04638. No gene is listed for this step.
6. Dihydroneopterin phosphate => 7,8-Dihydroneopterin. Reaction R04621. No gene is listed for this step.
  Alternative to steps 5-6: 7,8-Dihydroneopterin 3'-triphosphate => 7,8-Dihydroneopterin. 7,8-Dihydroneopterin 3'-triphosphate + 3 H2O <=> 7,8-Dihydroneopterin + 3 Orthophosphate (R04620, EC 3.1.3.1). Catalysed by alkaline phosphatase: KDN34_13890, KDN34_14355, KDN34_14360.
7. 7,8-Dihydroneopterin => 6-(Hydroxymethyl)-7,8-dihydropterin. 7,8-Dihydroneopterin <=> Glycolaldehyde + 6-(Hydroxymethyl)-7,8-dihydropterin (R03504, EC 4.1.2.25). Catalysed by 7,8-dihydroneopterin aldolase/epimerase/oxygenase: folB (KDN34_12165).
8. 6-(Hydroxymethyl)-7,8-dihydropterin => 6-Hydroxymethyl-7,8-dihydropterin diphosphate. ATP + 6-(Hydroxymethyl)-7,8-dihydropterin <=> AMP + 6-Hydroxymethyl-7,8-dihydropterin diphosphate (R03503, EC 2.7.6.3). Catalysed by 2-amino-4-hydroxy-6-hydroxymethyldihydropteridine diphosphokinase: folK (KDN34_03525), folK (KDN34_12160).
9. From the product of step 7: 6-(Hydroxymethyl)-7,8-dihydropterin => Dihydropteroate. 6-(Hydroxymethyl)-7,8-dihydropterin + 4-Aminobenzoate <=> Dihydropteroate + H2O (R03066, EC 2.5.1.15). Catalysed by dihydropteroate synthase: folP (KDN34_03970).
10. From the product of step 8: 6-Hydroxymethyl-7,8-dihydropterin diphosphate => Dihydropteroate. 6-Hydroxymethyl-7,8-dihydropterin diphosphate + 4-Aminobenzoate <=> Diphosphate + Dihydropteroate (R03067, EC 2.5.1.15). Catalysed by dihydropteroate synthase: folP.
11. Dihydropteroate => Dihydrofolate. ATP + Dihydropteroate + L-Glutamate <=> ADP + Orthophosphate + Dihydrofolate (R02237, EC 6.3.2.12, 6.3.2.17). Catalysed by dihydrofolate synthase / folylpolyglutamate synthase: folC (KDN34_07190).
12. Dihydrofolate <=> Tetrahydrofolate. Tetrahydrofolate + NAD+ <=> Dihydrofolate + NADH + H+ (R00936, EC 1.5.1.3). Catalysed by dihydrofolate reductase: KDN34_03765; dihydromonapterin reductase / dihydrofolate reductase: folM (KDN34_03380). Alternatively: Tetrahydrofolate + NADP+ <=> Dihydrofolate + NADPH + H+ (R00939, EC 1.5.1.3). Catalysed by dihydrofolate reductase: KDN34_03765; dihydromonapterin reductase / dihydrofolate reductase: folM.

[Molybdenum cofactor biosynthesis, GTP => molybdenum cofactor (module M00880, complete in this genome)]
1. GTP => (8S)-3',8-Cyclo-7,8-dihydroguanosine 5'-triphosphate. GTP + S-Adenosyl-L-methionine + Reduced acceptor <=> (8S)-3',8-Cyclo-7,8-dihydroguanosine 5'-triphosphate + 5'-Deoxyadenosine + L-Methionine + Acceptor (R09394, EC 4.1.99.22). Catalysed by GTP 3',8-cyclase: moaA (KDN34_00525), moaA (KDN34_16905).
2. (8S)-3',8-Cyclo-7,8-dihydroguanosine 5'-triphosphate => Precursor Z. (8S)-3',8-Cyclo-7,8-dihydroguanosine 5'-triphosphate + H2O <=> Precursor Z + Diphosphate (R11372, EC 4.6.1.17). Catalysed by cyclic pyranopterin monophosphate synthase: moaC (KDN34_00530).
3. Precursor Z => Molybdopterin. Precursor Z + 2 Thiocarboxy-[sulfur-carrier protein] <=> Molybdopterin + 2 Sulfur-carrier protein (R09395, EC 2.8.1.12). Catalysed by molybdopterin synthase catalytic subunit: moaE (KDN34_00540).
4. Molybdopterin => Adenylated molybdopterin. ATP + Molybdopterin <=> Diphosphate + Adenylated molybdopterin (R09726, EC 2.7.7.75). Catalysed by molybdopterin adenylyltransferase: mog (KDN34_16985).
5. Adenylated molybdopterin => Molybdoenzyme molybdenum cofactor. Adenylated molybdopterin + Molybdate <=> Molybdoenzyme molybdenum cofactor + AMP + H2O (R09735, EC 2.10.1.1). Catalysed by molybdopterin molybdotransferase: KDN34_00600, KDN34_16910.

[PreQ1 biosynthesis, GTP => 7-Aminomethyl-7-deazaguanine (module M00988, partly present)]
1. GTP => Formamidopyrimidine nucleoside triphosphate. Reaction R00428 (folE), as in step 1 of module M00126.
2. Formamidopyrimidine nucleoside triphosphate => 2,5-Diaminopyrimidine nucleoside triphosphate. Reaction R05046 (folE), as in step 2 of module M00126.
3. 2,5-Diaminopyrimidine nucleoside triphosphate => 2,5-Diamino-6-(5'-triphosphoryl-3',4'-trihydroxy-2'-oxopentyl)-amino-4-oxopyrimidine. Reaction R05048 (folE), as in step 3 of module M00126.
4. 2,5-Diamino-6-(5'-triphosphoryl-3',4'-trihydroxy-2'-oxopentyl)-amino-4-oxopyrimidine => 7,8-Dihydroneopterin 3'-triphosphate. Reaction R04639 (folE), as in step 4 of module M00126.
5. 7,8-Dihydroneopterin 3'-triphosphate => 6-Carboxy-5,6,7,8-tetrahydropterin. Reaction R09959. No gene is listed for this step.
6. 6-Carboxy-5,6,7,8-tetrahydropterin => 7-Carboxy-7-carbaguanine. 6-Carboxy-5,6,7,8-tetrahydropterin <=> 7-Carboxy-7-carbaguanine + Ammonia (R10002, EC 4.3.99.3). Catalysed by 7-carboxy-7-deazaguanine synthase: queE (KDN34_09420).
7. 7-Carboxy-7-carbaguanine => 7-Cyano-7-carbaguanine. 2 ATP + Ammonia + 7-Carboxy-7-carbaguanine <=> 2 AMP + 2 Diphosphate + 7-Cyano-7-carbaguanine (R09978, EC 6.3.4.20). Catalysed by 7-cyano-7-deazaguanine synthase: queC (KDN34_09425).
8. 7-Cyano-7-carbaguanine => 7-Aminomethyl-7-carbaguanine. 7-Aminomethyl-7-carbaguanine + 2 NADP+ <=> 7-Cyano-7-carbaguanine + 2 NADPH + 2 H+ (R07605, EC 1.7.1.13). Catalysed by 7-cyano-7-deazaguanine reductase: queF (KDN34_11705).

[Further reactions]
  GTP => 2,5-Diamino-6-(5-phospho-D-ribosylamino)pyrimidin-4(3H)-one. GTP + 4 H2O <=> Formate + 2,5-Diamino-6-(5-phospho-D-ribosylamino)pyrimidin-4(3H)-one + 2 Orthophosphate (R00425, EC 3.5.4.25). Catalysed by GTP cyclohydrolase II: ribA (KDN34_10325); 3,4-dihydroxy 2-butanone 4-phosphate synthase / GTP cyclohydrolase II: ribB (KDN34_04690).
  7,8-Dihydroneopterin 3'-triphosphate <=> 7,8-Dihydromonapterin 3'-triphosphate (R11082, EC 5.1.99.7). Catalysed by D-erythro-7,8-dihydroneopterin triphosphate epimerase: folX (KDN34_06885).
  7,8-Dihydroneopterin => 7,8-Dihydroxanthopterin. 7,8-Dihydroneopterin + Oxygen <=> 7,8-Dihydroxanthopterin + Formate + Glycolaldehyde (R11037, EC 1.13.11.81). Catalysed by 7,8-dihydroneopterin aldolase/epimerase/oxygenase: folB.
  7,8-Dihydroneopterin <=> 7,8-Dihydromonapterin (R11073, EC 5.1.99.8). Catalysed by 7,8-dihydroneopterin aldolase/epimerase/oxygenase: folB.
  7,8-Dihydromonapterin => 5,6,7,8-Tetrahydromonapterin. 5,6,7,8-Tetrahydromonapterin + NADP+ <=> 7,8-Dihydromonapterin + NADPH + H+ (R11019, EC 1.5.1.50). Catalysed by dihydromonapterin reductase / dihydrofolate reductase: folM.
  Dihydrofolate <=> Folate. Dihydrofolate + NAD+ <=> Folate + NADH + H+ (R02235, EC 1.5.1.3). Catalysed by dihydrofolate reductase: KDN34_03765.
  Folate => Tetrahydrofolate. Tetrahydrofolate + 2 NAD+ <=> Folate + 2 NADH + 2 H+ (R00937, EC 1.5.1.3). Catalysed by dihydrofolate reductase: KDN34_03765.
  Tetrahydrofolate <=> THF-L-glutamate. ATP + Tetrahydrofolate + L-Glutamate <=> ADP + Orthophosphate + THF-L-glutamate (R00942, EC 6.3.2.17). Catalysed by dihydrofolate synthase / folylpolyglutamate synthase: folC.
  Folate => Tetrahydrofolate. Tetrahydrofolate + 2 NADP+ <=> Folate + 2 NADPH + 2 H+ (R00940, EC 1.5.1.3). Catalysed by dihydrofolate reductase: KDN34_03765.
  Dihydrofolate <=> Folate. Dihydrofolate + NADP+ <=> Folate + NADPH + H+ (R02236, EC 1.5.1.3). Catalysed by dihydrofolate reductase: KDN34_03765.
  7,8-Dihydrobiopterin => Tetrahydrobiopterin. Tetrahydrobiopterin + NADP+ <=> 7,8-Dihydrobiopterin + NADPH + H+ (R11765, EC 1.5.1.3). Catalysed by dihydrofolate reductase: KDN34_03765.
  Molybdoenzyme molybdenum cofactor => Guanylyl molybdenum cofactor. Molybdoenzyme molybdenum cofactor + GTP <=> Guanylyl molybdenum cofactor + Diphosphate (R11581, EC 2.7.7.77). Catalysed by molybdenum cofactor guanylyltransferase: mobA (KDN34_16915).
  Molybdoenzyme molybdenum cofactor => Cytidylyl molybdenum cofactor. Molybdoenzyme molybdenum cofactor + CTP <=> Cytidylyl molybdenum cofactor + Diphosphate (R11582, EC 2.7.7.76). Catalysed by molybdenum cofactor cytidylyltransferase: KDN34_01830.
  Chorismate => 4-Amino-4-deoxychorismate. Chorismate + L-Glutamine <=> 4-Amino-4-deoxychorismate + L-Glutamate (R01716, EC 2.6.1.85). Catalysed by para-aminobenzoate synthetase component II: KDN34_14130; para-aminobenzoate synthetase component I: pabB (KDN34_08585).
  4-Amino-4-deoxychorismate => 4-Aminobenzoate. 4-Amino-4-deoxychorismate <=> 4-Aminobenzoate + Pyruvate (R05553, EC 4.1.3.38). Catalysed by 4-amino-4-deoxychorismate lyase: pabC (KDN34_09780).
  THF-polyglutamate <=> THF-polyglutamate. ATP + THF-polyglutamate(n) + L-Glutamate <=> ADP + Orthophosphate + THF-polyglutamate(n+1) (R04241, EC 6.3.2.17). Catalysed by dihydrofolate synthase / folylpolyglutamate synthase: folC.

[Modules complete in this genome]
  Tetrahydrofolate biosynthesis, GTP => THF (M00126)
  Molybdenum cofactor biosynthesis, GTP => molybdenum cofactor (M00880)
